Organism: Dokdonia donghaensis DSW-1. Proteins placed by automatic annotation (unreviewed entries).

Member: UDP-3-O-(3-hydroxymyristoyl)glucosamine N-acyltransferase (EC 2.3.1.191). Genes: lpxD (NV36_02760, A0A0A2GRT4)
  a UDP-3-O-[(3R)-3-hydroxyacyl]-alpha-D-glucosamine + a (3R)-hydroxyacyl-[ACP] = a UDP-2-N,3-O-bis[(3R)-3-hydroxyacyl]-alpha-D-glucosamine + holo-[ACP] + H(+) [RHEA:53836]

Pathway: LPS lipid A biosynthesis (bacterial outer membrane biogenesis) in Dokdonia donghaensis DSW-1.
